Organism: Solemya velesiana gill symbiont. Proteins placed by automatic annotation (unreviewed entries).

Member: glucose-1-phosphate adenylyltransferase (EC 2.7.7.27). Genes: glgC (BOW51_06675, A0A1T2KUJ4)
  alpha-D-glucose 1-phosphate + ATP + H(+) = ADP-alpha-D-glucose + diphosphate [RHEA:12120]
Other members. Genes: glgB (BOW51_06680, A0A1T2KUK2)

Pathway: glycogen biosynthesis (glycan biosynthesis) in Solemya velesiana gill symbiont.
